Organism: Castellaniella defragrans 65Phen, genome GCF_000612685.1 (Betaproteobacteria); 10 of 12 orthologous groups of one pathway present.

- ModA, ABC-type molybdate transport system, periplasmic component (COG0725): BN940_RS14405 (WP_043684127.1, 249 aa)
- ModB, ABC-type molybdate transport system, permease component (COG4149): BN940_RS14400 (WP_043684125.1, 232 aa)
- MoaA, GTP 3',8-cyclase MoaA (COG2896; EC 4.1.99.22): BN940_RS15140 (WP_043684309.1, 361 aa)
- MoaC, Molybdenum cofactor biosynthesis enzyme MoaC (COG0315; EC 4.6.1.17): BN940_RS15110 (WP_084330722.1, 164 aa)
- MoaE, Molybdopterin synthase catalytic subunit MoaE (COG0314; EC 2.8.1.12): BN940_RS15120 (WP_043684299.1, 172 aa)
- MoaD, Molybdopterin synthase sulfur carrier subunit MoaD (COG1977; EC 2.8.1.12): BN940_RS15115 (WP_043684297.1, 84 aa)
- MobA, Molybdopterin-guanine dinucleotide biosynthesis protein A (COG0746; EC 2.7.7.77): BN940_RS15135 (WP_043684307.1, 202 aa)
- ThiF, Molybdopterin biosynthesis adenylyltransferase (COG0476; EC 2.7.7.80): BN940_RS03205 (WP_043685671.1, 259 aa)
- MoeA, Molybdopterin Mo-transferase (COG0303; EC 2.10.1.1): BN940_RS15130 (WP_043684304.1, 402 aa)
- MoaB, Molybdopterin adenylyltransferase MoaB/MogA (COG0521; EC 2.7.7.75): BN940_RS14380 (WP_084330711.1, 210 aa), BN940_RS15125 (WP_043684301.1, 175 aa)
Not found in this genome: ModC (COG4148), MobB (COG1763)

Pathway or system: Molybdopterin biosynthesis.
